Organism: Ananas comosus
Source: MapMan bin assignment (PLAZA 5.0)

TAF module shared with SAGA/TFIId complexes (5):
- Aco015430
- Aco008203
- Aco009485
- Aco023824
- LOC109720042 (transcription initiation factor TFIID subunit 6-like)

TFIId complex (14):
- LOC109724193 (transcription initiation factor TFIID subunit 2)
- Aco021982
- Aco012227
- LOC109728793 (transcription initiation factor TFIID subunit 14b)
- LOC109712444 (transcription initiation factor TFIID subunit 8-like)
- LOC109709279 (transcription initiation factor TFIID subunit 8-like)
- Aco012007
- LOC109707524 (transcription initiation factor TFIID subunit 8-like)
- LOC109722325 (transcription initiation factor TFIID subunit 11)
- Aco005472
- Aco003563
- Aco005181
- LOC109713593 (transcription initiation factor TFIID subunit 4b)
- Aco007384

SAGA complex (21):
LOC109723843, LOC109720586, Aco018176, Aco012227, LOC109706500, LOC109711468, Aco007384, Aco003563, Aco004909, Aco004823, LOC109721259, Aco001574, Aco006641, Aco023424, Aco025371, Aco024333, LOC109724328, LOC109709458, Aco003582, Aco022402, LOC109716022

MEDIATOR complex (43):
- Aco001045
- Aco001659
- Aco002731
- Aco003934
- Aco006914
- Aco007227
- Aco007322
- Aco007426
- Aco007644
- Aco008292
- Aco010343
- Aco014633
- Aco014820
- Aco015693
- Aco017019
- Aco017207
- Aco017901
- Aco018007
- Aco018754
- Aco020153
- Aco020825
- Aco021112
- Aco021200
- Aco022701
- Aco022756
- Aco023358
- Aco023693
- Aco025726
- Aco025802
- Aco026309
- Aco026575
- Aco031310
- LOC109703676 (mediator of RNA polymerase II transcription subunit 4)
- LOC109709627 (probable mediator of RNA polymerase II transcription subunit 26b)
- LOC109710936 (mediator of RNA polymerase II transcription subunit 22a-like)
- LOC109711093 (cyclin-C1-1)
- LOC109714191 (mediator of RNA polymerase II transcription subunit 12)
- LOC109719293 (mediator of RNA polymerase II transcription subunit 33A-like)
- LOC109720668 (probable mediator of RNA polymerase II transcription subunit 26b)
- LOC109722295 (mediator of RNA polymerase II transcription subunit 17)
- LOC109723090 (probable mediator of RNA polymerase II transcription subunit 26b)
- LOC109726666 (mediator of RNA polymerase II transcription subunit 30)
- LOC109727768 (mediator of RNA polymerase II transcription subunit 28)

MapMan bin: RNA biosynthesis > RNA polymerase II-dependent transcription > transcription co-activation
Identifier: 15.3.4
Parent bin: RNA biosynthesis > RNA polymerase II-dependent transcription
Child terms with annotated genes: RNA biosynthesis > RNA polymerase II-dependent transcription > transcription co-activation > TAF module shared with SAGA/TFIId complexes (5); RNA biosynthesis > RNA polymerase II-dependent transcription > transcription co-activation > TFIId complex (14); RNA biosynthesis > RNA polymerase II-dependent transcription > transcription co-activation > SAGA complex (21); RNA biosynthesis > RNA polymerase II-dependent transcription > transcription co-activation > MEDIATOR complex (43)
